Organism: Sodalis praecaptivus. Proteins placed by automatic annotation (unreviewed entries).

Sub-pathway: pyridoxine 5'-phosphate from D-erythrose 4-phosphate
Step 2 of 5: 4-phosphoerythronate dehydrogenase (EC 1.1.1.290). Genes: pdxB (Sant_1314, W0HW39)
  4-phospho-D-erythronate + NAD(+) = (R)-3-hydroxy-2-oxo-4-phosphooxybutanoate + NADH + H(+) [RHEA:18829]
Step 3 of 5: phosphoserine transaminase (EC 2.6.1.52). Genes: serC (Sant_2634, W0HYS3)
  4-(phosphooxy)-L-threonine + 2-oxoglutarate = (R)-3-hydroxy-2-oxo-4-phosphooxybutanoate + L-glutamate [RHEA:16573]
  O-phospho-L-serine + 2-oxoglutarate = 3-phosphooxypyruvate + L-glutamate [RHEA:14329]
Step 4 of 5: 4-hydroxythreonine-4-phosphate dehydrogenase (EC 1.1.1.262). Genes: pdxA (Sant_3384, W0HX00)
  4-(phosphooxy)-L-threonine + NAD(+) = 3-amino-2-oxopropyl phosphate + CO2 + NADH [RHEA:32275]
Step 5 of 5: pyridoxine 5'-phosphate synthase (EC 2.6.99.2). Genes: pdxJ (Sant_1101, W0HVJ8)
  3-amino-2-oxopropyl phosphate + 1-deoxy-D-xylulose 5-phosphate = pyridoxine 5'-phosphate + phosphate + 2 H2O + H(+) [RHEA:15265]

Pathway: pyridoxine 5'-phosphate biosynthesis (cofactor biosynthesis) in Sodalis praecaptivus.
